Multi-process regulation > calcium-dependent signalling > SnRK2-interacting calcium sensor activities > SCS-clade calcium sensor
Gossypium hirsutum, MapMan bin assignment (PLAZA 5.0)

Identifier: 27.7.3.1
Parent bin: Multi-process regulation > calcium-dependent signalling > SnRK2-interacting calcium sensor activities

Genes assigned to this bin (4):
- Gohir.A03G202700
- Gohir.A12G040100
- Gohir.D12G032200
- Gohir.D02G224000
